# Cell cycle organisation > mitosis and meiosis > chromosome segregation > kinetochore proteins > center kinetochore protein (Mis12)

Organism: Trifolium pratense
Source: MapMan bin assignment (PLAZA 5.0)

Genes assigned to this bin (1):
- TPR.G23873

Identifier: 13.3.2.3.3
Parent bin: Cell cycle organisation > mitosis and meiosis > chromosome segregation > kinetochore proteins
